Organism: Bremerella alba. Proteins placed by automatic annotation (unreviewed entries).

Member: glucose-1-phosphate adenylyltransferase (EC 2.7.7.27). Genes: glgC_2 (HOV93_16600, A0A7V8V3Z1)
  alpha-D-glucose 1-phosphate + ATP + H(+) = ADP-alpha-D-glucose + diphosphate [RHEA:12120]
Member: starch synthase (EC 2.4.1.21). Genes: glgA (HOV93_02900, A0A7V8V1C1)
  [(1->4)-alpha-D-glucosyl](n) + ADP-alpha-D-glucose = [(1->4)-alpha-D-glucosyl](n+1) + ADP + H(+) [RHEA:18189]
Other members. Genes: glgC_1 (HOV93_08390, A0A7V8V2D1), glgB_2 (HOV93_10220, A0A7V8V2Q7)

Pathway: glycogen biosynthesis (glycan biosynthesis) in Bremerella alba.
